External stimuli response > symbiont > symbiosis signalling pathway > calcium cation channel (DMI1/Pollux/Castor)
Schrenkiella parvula, MapMan bin assignment (PLAZA 5.0)

Identifier: 26.10.1.4
Parent bin: External stimuli response > symbiont > symbiosis signalling pathway

Genes assigned to this bin (2):
- Sp2g08530
- Sp6g11680
